Nicotinate and nicotinamide metabolism - Kingella kingae
KEGG pathway kki00760
Organism: Kingella kingae (Prokaryotes > Bacteria > Betaproteobacteria > Kingella)
Genes are placed on KEGG's reference pathway by orthology. The organism may not use every step.
Only part of this genome's gene assignments is listed here.
Class: Metabolism > Metabolism of cofactors and vitamins

Reactions:
Nicotinate D-ribonucleotide <=> Deamino-NAD+. ATP + Nicotinate D-ribonucleotide <=> Diphosphate + Deamino-NAD+ (R03005, EC 2.7.7.18). Catalysed by nicotinate-nucleotide adenylyltransferase: nadD (KKKWG1_0707).
Deamino-NAD+ => NAD+. ATP + Deamino-NAD+ + Ammonia <=> AMP + Diphosphate + NAD+ (R00189, EC 6.3.1.5). Catalysed by NAD+ synthase: nadE (KKKWG1_0462).
Nicotinate D-ribonucleotide <=> Nicotinate. Nicotinate D-ribonucleotide + Diphosphate + ADP + Orthophosphate <=> Nicotinate + 5-Phospho-alpha-D-ribose 1-diphosphate + ATP + H2O + H+ (R01724, EC 6.3.4.21). Catalysed by nicotinate phosphoribosyltransferase: pncB (KKKWG1_1479).
Nicotinate D-ribonucleotide => Nicotinate D-ribonucleoside. Nicotinate D-ribonucleotide + H2O <=> Nicotinate D-ribonucleoside + Orthophosphate (R03346, EC 3.1.3.5). Catalysed by 5'/3'-nucleotidase: surE (KKKWG1_2139); 5'-nucleotidase / UDP-sugar diphosphatase: ushA (KKKWG1_1857).
Nicotinate D-ribonucleoside <=> Nicotinate. Nicotinate D-ribonucleoside + Orthophosphate <=> Nicotinate + alpha-D-Ribose 1-phosphate + H+ (R02295, EC 2.4.2.1). Catalysed by purine-nucleoside phosphorylase: deoD (KKKWG1_1160).
Nicotinamide => Nicotinate. Nicotinamide + H2O <=> Nicotinate + Ammonia (R01268, EC 3.5.1.19). Catalysed by nicotinamidase/pyrazinamidase: KKKWG1_0536.
Nicotinamide D-ribonucleotide <=> NAD+. ATP + Nicotinamide D-ribonucleotide <=> Diphosphate + NAD+ (R00137, EC 2.7.7.18). Catalysed by nicotinate-nucleotide adenylyltransferase: nadD.
NAD+ => NADP+. ATP + NAD+ <=> ADP + NADP+ (R00104, EC 2.7.1.23). Catalysed by NAD+ kinase: ppnK (KKKWG1_2175).
Nicotinamide D-ribonucleotide => Nicotinate D-ribonucleotide. Nicotinamide D-ribonucleotide + H2O <=> Nicotinate D-ribonucleotide + Ammonia (R02322, EC 3.5.1.42). Catalysed by nicotinamide-nucleotide amidase: ygaD (KKKWG1_1904).
Nicotinamide D-ribonucleotide => Nicotinamide-beta-riboside. Nicotinamide D-ribonucleotide + H2O <=> Nicotinamide-beta-riboside + Orthophosphate (R02323, EC 3.1.3.5). Catalysed by 5'/3'-nucleotidase: surE; 5'-nucleotidase / UDP-sugar diphosphatase: ushA.
Nicotinamide-beta-riboside <=> Nicotinamide. Nicotinamide-beta-riboside + Orthophosphate <=> Nicotinamide + alpha-D-Ribose 1-phosphate (R02294, EC 2.4.2.1). Catalysed by purine-nucleoside phosphorylase: deoD.
